Organism: Colwellia psychrerythraea 34H. Proteins placed by automatic annotation (unreviewed entries).

Sub-pathway: 2-hydroxy-3-oxobutyl phosphate from D-ribulose 5-phosphate
Step 1 of 1: 3,4-dihydroxy-2-butanone-4-phosphate synthase (EC 4.1.99.12). Genes: ribB (CPS_0732, Q488N2)
  D-ribulose 5-phosphate = (2S)-2-hydroxy-3-oxobutyl phosphate + formate + H(+) [RHEA:18457]

Sub-pathway: 5-amino-6-(D-ribitylamino)uracil from GTP
Step 1 of 4: GTP cyclohydrolase II (EC 3.5.4.25). Genes: CPS_1824 (Q484G1)
  GTP + 4 H2O = 2,5-diamino-6-hydroxy-4-(5-phosphoribosylamino)-pyrimidine + formate + 2 phosphate + 3 H(+) [RHEA:23704]
Step 2 of 4: diaminohydroxyphosphoribosylaminopyrimidine deaminase (EC 3.5.4.26); 5-amino-6-(5-phosphoribosylamino)uracil reductase (EC 1.1.1.193). Genes: ribD (CPS_0730, Q488N4)
  2,5-diamino-6-hydroxy-4-(5-phosphoribosylamino)-pyrimidine + H2O + H(+) = 5-amino-6-(5-phospho-D-ribosylamino)uracil + NH4(+) [RHEA:21868]
  5-amino-6-(5-phospho-D-ribitylamino)uracil + NADP(+) = 5-amino-6-(5-phospho-D-ribosylamino)uracil + NADPH + H(+) [RHEA:17845]

Pathway: riboflavin biosynthesis (cofactor biosynthesis) in Colwellia psychrerythraea 34H.
